EMBL GEMs Atopobacter phocae ATCC BAA 285: Methionine Metabolism
Organism: Atopobacter phocae ATCC BAA 285
11 reactions and 6 genes.
The model file names no subsystems; reactions are grouped by the subsystem or pathway that their identifiers have in BiGG, VMH, KEGG or MetaCyc, so a group may be only a fragment of its pathway.

- S-Adenosyl-L-homocysteine + H2O ⇌ Adenosine + L-Homocysteine in the cytosol. Adenosylhomocysteinase (EC 3.3.1.1), no gene assigned.
- 5-Methyltetrahydrofolate + L-Homocysteine → L-Methionine + 5,6,7,8-Tetrahydrofolate in the cytosol. METS (EC 2.1.1.13), no gene assigned.
- ATP + H2O + L-Methionine → S-Adenosyl-L-methionine + Phosphate + Diphosphate in the cytosol. Methionine adenosyltransferase (EC 2.5.1.6), encoded by WP_025729531.1.
- S-Adenosyl-L-methionine + Cytosine ⇌ S-Adenosyl-L-homocysteine + H+ + 5-Methylcytosine in the cytosol. Cytosine 5 methyltransferase (EC 2.1.1.37), no gene assigned.
- S-Adenosyl-L-homocysteine + H2O → Adenine + S-Ribosyl-L-homocysteine in the cytosol. S-adenosylhomocysteine nucleosidase (EC 3.2.2.9), encoded by WP_025729346.1.
- S-Ribosyl-L-homocysteine → 4,5-dihydroxy-2,3-pentanedione + L-Homocysteine in the cytosol. S-ribosylhomocysteine cleavage enzyme (EC 4.4.1.21), encoded by WP_025728993.1.
- 4,5-dihydroxy-2,3-pentanedione → H2O + 4-hydroxy-5-methyl-3(2H)-furanone in the cytosol. 4,5-dihydroxy-2,3-pentanedione cyclization (spontaneous), spontaneous (no gene).
- Hydrogen peroxide + L-Methionine → H2O + L-Methionine Sulfoxide in the cytosol. Methionine oxidation (spontaneous), spontaneous (no gene).
- L-Methionine Sulfoxide + Reduced thioredoxin → H2O + L-Methionine + Oxidized thioredoxin in the cytosol. L-methionine-S-oxide reductase (EC 1.8.4.14), encoded by WP_025727977.1 or (WP_025728804.1 and WP_025729490.1).
- Hydrogen peroxide + L-Methionine → H2O + L-methionine-R-sulfoxide in the cytosol. Methionine oxidation 2 (spontaneous), spontaneous (no gene).
- L-methionine-R-sulfoxide + Reduced thioredoxin → H2O + L-Methionine + Oxidized thioredoxin in the cytosol. L-methionine-R-sulfoxide reductase (EC 1.8.4.14), encoded by WP_025727977.1.